Organism: Mus musculus (translated from human by orthology)
Evidence: text mining, prediction, high-throughput screens or automatic expansion of pathway diagrams; not curated as such by hand

Text-mined or predicted regulation:
Transcription factors without a cited paper, each regulates transcription of [this gene product]: Brca1 [ENCODE-proximal]; Ctcf, E2f1, E2f4, Esr1, Fos, Foxa1, Foxp1, Hnf4a, Mitf [PAZAR, DoRothEA confidence D]; Egr1 [JASPAR, PAZAR, DoRothEA confidence C]; Elk4, Sp4, Znf639 [ReMap, DoRothEA confidence D]; Ets1 [ENCODE-proximal, PAZAR, DoRothEA confidence D]; Zbtb33 [ENCODE-proximal, HOCOMOCO, ReMap, DoRothEA confidence C]; Zfx [HOCOMOCO, ReMap, DoRothEA confidence C]

Target: Qrich1
Identifier: A0A0A6YVQ2